EMBL GEMs Streptomyces flavidovirens DSM 40150: Membrane Lipid Metabolism
Organism: Streptomyces flavidovirens DSM 40150
51 reactions and 35 genes.
The model file names no subsystems; reactions are grouped by the subsystem or pathway that their identifiers have in BiGG, VMH, KEGG or MetaCyc, so a group may be only a fragment of its pathway.

1. Acyl-CoA dehydrogenase (butanoyl-CoA) (ACOAD1f), EC 1.3.99.3
   Butanoyl-CoA + Flavin adenine dinucleotide oxidized <=> Crotonoyl-CoA + Flavin adenine dinucleotide reduced  (cytosol)
   Genes: WP_028810611.1 or WP_028810648.1 or WP_028810758.1 or WP_028812975.1 or WP_028813406.1 or WP_028813651.1 or WP_028815683.1

2. 3-hydroxyacyl-CoA dehydratase (3-hydroxybutanoyl-CoA) (ECOAH1), EC 4.2.1.55
   (S)-3-Hydroxybutanoyl-CoA <=> Crotonoyl-CoA + H2O  (cytosol)
   Genes: WP_028811018.1 or WP_028812168.1 or WP_028813389.1 or WP_028813686.1 or WP_028813831.1 or WP_028813985.1 or WP_078606770.1

3. Acyl-CoA dehydrogenase (hexanoyl-CoA) (ACOAD2f), EC 1.3.99.3
   Flavin adenine dinucleotide oxidized + Hexanoyl-CoA (n-C6:0CoA) <=> Flavin adenine dinucleotide reduced + Trans-Hex-2-enoyl-CoA  (cytosol)
   Genes: WP_028810611.1 or WP_028810648.1 or WP_028810758.1 or WP_028812975.1 or WP_028813406.1 or WP_028813651.1 or WP_028815683.1

4. 3-hydroxyacyl-CoA dehydratase (3-hydroxyhexanoyl-CoA) (ECOAH2), EC 4.2.1.74
   (S)-3-Hydroxyhexanoyl-CoA <=> H2O + Trans-Hex-2-enoyl-CoA  (cytosol)
   Genes: WP_028811018.1 or WP_028812168.1 or WP_028813389.1 or WP_028813686.1 or WP_028813831.1 or WP_028813985.1 or WP_028815568.1 or WP_078606770.1

5. Acyl-CoA dehydrogenase (octanoyl-CoA) (ACOAD3f), EC 1.3.99.3
   Flavin adenine dinucleotide oxidized + Octanoyl-CoA (n-C8:0CoA) <=> Flavin adenine dinucleotide reduced + Trans-Oct-2-enoyl-CoA  (cytosol)
   Genes: WP_028810611.1 or WP_028810648.1 or WP_028810758.1 or WP_028813406.1 or WP_028813651.1 or WP_028815683.1

6. 3-hydroxyacyl-CoA dehydratase (3-hydroxyoctanoyl-CoA) (ECOAH3), EC 4.2.1.74
   (S)-3-Hydroxyoctanoyl-CoA <=> H2O + Trans-Oct-2-enoyl-CoA  (cytosol)
   Genes: WP_028811018.1 or WP_028812168.1 or WP_028813389.1 or WP_028813686.1 or WP_028813831.1 or WP_028813985.1 or WP_028815568.1 or WP_078606770.1

7. Acyl-CoA dehydrogenase (dodecanoyl-CoA) (ACOAD5f), EC 1.3.99.3
   Dodecanoyl-CoA (n-C12:0CoA) + Flavin adenine dinucleotide oxidized => Trans-Dodec-2-enoyl-CoA + Flavin adenine dinucleotide reduced  (cytosol)
   Genes: WP_028810611.1 or WP_028810648.1 or WP_028810758.1 or WP_028813406.1 or WP_028813651.1 or WP_028815683.1

8. 3-hydroxyacyl-CoA dehydratase (3-hydroxydodecanoyl-CoA) (ECOAH5), EC 4.2.1.74
   (S)-3-Hydroxydodecanoyl-CoA <=> Trans-Dodec-2-enoyl-CoA + H2O  (cytosol)
   Genes: WP_028811018.1 or WP_028813389.1 or WP_028813686.1 or WP_028813831.1 or WP_028813985.1 or WP_078606770.1

9. Acyl-CoA dehydrogenase (tetradecanoyl-CoA) (ACOAD6f), EC 1.3.99.3
   Flavin adenine dinucleotide oxidized + Tetradecanoyl-CoA (n-C14:0CoA) <=> Flavin adenine dinucleotide reduced + Trans-Tetradec-2-enoyl-CoA  (cytosol)
   Genes: WP_028810611.1 or WP_028810648.1 or WP_028810758.1 or WP_028813406.1 or WP_028813651.1 or WP_028815683.1

10. 3-cis-2-trans-enoyl-CoA isomerase (CTECOAI6), EC 5.3.3.8
   Tetradecenoyl-CoA (n-C14:1CoA) <=> Trans-Tetradec-2-enoyl-CoA  (cytosol)
   Genes: WP_028811018.1 or WP_028813389.1 or WP_028813831.1 or WP_028813985.1 or WP_078606770.1

11. 3-hydroxyacyl-CoA dehydratase (3-hydroxytetradecanoyl-CoA) (ECOAH6), EC 4.2.1.74
   (S)-3-Hydroxytetradecanoyl-CoA <=> H2O + Trans-Tetradec-2-enoyl-CoA  (cytosol)
   Genes: WP_028811018.1 or WP_028812168.1 or WP_028813389.1 or WP_028813686.1 or WP_028813831.1 or WP_028813985.1 or WP_028815568.1 or WP_078606770.1

12. Acyl-CoA dehydrogenase (octadecanoyl-CoA) (ACOAD8f)
   Flavin adenine dinucleotide oxidized + Stearoyl-CoA (n-C18:0CoA) <=> Flavin adenine dinucleotide reduced + Trans-Octadec-2-enoyl-CoA  (cytosol)
   Genes: WP_028810611.1 or WP_028810648.1 or WP_028810758.1 or WP_028813406.1 or WP_028813651.1 or WP_028815683.1

13. 3-cis-2-trans-enoyl-CoA isomerase (CTECOAI8), EC 5.3.3.8
   Octadecenoyl-CoA (n-C18:1CoA) <=> Trans-Octadec-2-enoyl-CoA  (cytosol)
   Genes: WP_028811018.1 or WP_028813389.1 or WP_028813831.1 or WP_028813985.1 or WP_078606770.1

14. 3-hydroxyacyl-CoA dehydratase (3-hydroxyoctadecanoyl-CoA) (ECOAH8), EC 4.2.1.134
   (S)-3-Hydroxyoctadecanoyl-CoA <=> H2O + Trans-Octadec-2-enoyl-CoA  (cytosol)
   Genes: WP_028811018.1 or WP_028813389.1 or WP_028813686.1 or WP_028813831.1 or WP_028813985.1 or WP_078606770.1

15. 3-cis-2-trans-enoyl-CoA isomerase (CTECOAI7), EC 5.3.3.8
   Hexadecenoyl-CoA (n-C16:1CoA) <=> Trans-Hexadec-2-enoyl-CoA  (cytosol)
   Genes: WP_028811018.1 or WP_028813389.1 or WP_028813831.1 or WP_028813985.1 or WP_078606770.1

16. Acyl-CoA dehydrogenase (hexadecanoyl-CoA) (ACOAD7f), EC 1.3.99.3
   Flavin adenine dinucleotide oxidized + Palmitoyl-CoA (n-C16:0CoA) <=> Flavin adenine dinucleotide reduced + Trans-Hexadec-2-enoyl-CoA  (cytosol)
   Genes: WP_028810611.1 or WP_028810648.1 or WP_028810758.1 or WP_028813406.1 or WP_028813651.1 or WP_028815683.1

17. 3-hydroxyacyl-CoA dehydratase (3-hydroxyhexadecanoyl-CoA) (ECOAH7), EC 4.2.1.74
   (S)-3-Hydroxyhexadecanoyl-CoA <=> H2O + Trans-Hexadec-2-enoyl-CoA  (cytosol)
   Genes: WP_028811018.1 or WP_028812168.1 or WP_028813389.1 or WP_028813686.1 or WP_028813831.1 or WP_028813985.1 or WP_028815568.1 or WP_078606770.1

18. Acetyl-CoA C-acetyltransferase (ACACT1r), EC 2.3.1.9
   2 Acetyl-CoA <=> Acetoacetyl-CoA + Coenzyme A  (cytosol)
   Genes: WP_028810794.1 or WP_028811225.1 or WP_028811252.1 or WP_028813185.1 or WP_028813687.1 or WP_028813982.1 or WP_028814347.1

19. 3-hydroxyacyl-CoA dehydrogenase (acetoacetyl-CoA) (HACD1), EC 1.1.1.35
   Acetoacetyl-CoA + H+ + Nicotinamide adenine dinucleotide - reduced <=> (S)-3-Hydroxybutanoyl-CoA + Nicotinamide adenine dinucleotide  (cytosol)
   Genes: WP_028813198.1 or WP_028813686.1

20. 3-hydroxyacyl-CoA dehydrogenase (acetoacetyl-CoA) (HACD1i), EC 1.1.1.35
   (S)-3-Hydroxybutanoyl-CoA + Nicotinamide adenine dinucleotide => Acetoacetyl-CoA + H+ + Nicotinamide adenine dinucleotide - reduced  (cytosol)
   Genes: WP_028812558.1 or WP_028813686.1

21. 3-ketoacyl-CoA thiolase (KAT1), EC 2.3.1.9
   Acetoacetyl-CoA + Coenzyme A => 2 Acetyl-CoA  (cytosol)
   Genes: WP_028810794.1 or WP_028813687.1

22. Acetyl-CoA C-acyltransferase (butanoyl-CoA) (r) (ACACT2r), EC 2.3.1.9
   Acetyl-CoA + Butanoyl-CoA <=> 3-Oxohexanoyl-CoA + Coenzyme A  (cytosol)
   Genes: WP_028810794.1 or WP_028811225.1 or WP_028813687.1 or WP_028813982.1

23. 3-hydroxyacyl-CoA dehydrogenase (3-oxohexanoyl-CoA) (HACD2), EC 1.1.1.35
   3-Oxohexanoyl-CoA + H+ + Nicotinamide adenine dinucleotide - reduced <=> (S)-3-Hydroxyhexanoyl-CoA + Nicotinamide adenine dinucleotide  (cytosol)
   Genes: WP_028813198.1 or WP_028813686.1

24. 3-hydroxyacyl-CoA dehydrogenase (3-oxohexanoyl-CoA) (HACD2i), EC 1.1.1.35
   (S)-3-Hydroxyhexanoyl-CoA + Nicotinamide adenine dinucleotide => 3-Oxohexanoyl-CoA + H+ + Nicotinamide adenine dinucleotide - reduced  (cytosol)
   Genes: WP_028812558.1 or WP_028813686.1

25. Acetyl-CoA C-acyltransferase (hexanoyl-CoA) (r) (ACACT3r), EC 2.3.1.9
   Acetyl-CoA + Hexanoyl-CoA (n-C6:0CoA) <=> 3-Oxooctanoyl-CoA + Coenzyme A  (cytosol)
   Genes: WP_028810794.1 or WP_028811225.1 or WP_028813687.1 or WP_028813982.1

26. 3-hydroxyacyl-CoA dehydrogenase (3-oxooctanoyl-CoA) (HACD3), EC 1.1.1.35
   3-Oxooctanoyl-CoA + H+ + Nicotinamide adenine dinucleotide - reduced <=> (S)-3-Hydroxyoctanoyl-CoA + Nicotinamide adenine dinucleotide  (cytosol)
   Genes: WP_028813198.1 or WP_028813686.1

27. 3-hydroxyacyl-CoA dehydrogenase (3-oxooctanoyl-CoA) (HACD3i), EC 1.1.1.35
   (S)-3-Hydroxyoctanoyl-CoA + Nicotinamide adenine dinucleotide => 3-Oxooctanoyl-CoA + H+ + Nicotinamide adenine dinucleotide - reduced  (cytosol)
   Genes: WP_028812558.1 or WP_028813686.1

28. Acetyl-CoA C-acyltransferase (octanoyl-CoA) (r) (ACACT4r), EC 2.3.1.9
   Acetyl-CoA + Octanoyl-CoA (n-C8:0CoA) <=> 3-Oxodecanoyl-CoA + Coenzyme A  (cytosol)
   Genes: WP_028810794.1 or WP_028811225.1 or WP_028813687.1 or WP_028813982.1

29. 3-hydroxyacyl-CoA dehydrogenase (3-oxodecanoyl-CoA) (HACD4), EC 1.1.1.35
   3-Oxodecanoyl-CoA + H+ + Nicotinamide adenine dinucleotide - reduced <=> (S)-3-Hydroxydecanoyl-CoA + Nicotinamide adenine dinucleotide  (cytosol)
   Genes: WP_028813198.1 or WP_028813686.1

30. 3-hydroxyacyl-CoA dehydratase (3-hydroxydecanoyl-CoA) (ECOAH4), EC 4.2.1.74
   (S)-3-Hydroxydecanoyl-CoA <=> Trans-Dec-2-enoyl-CoA + H2O  (cytosol)
   Genes: WP_028811018.1 or WP_028812168.1 or WP_028813389.1 or WP_028813686.1 or WP_028813831.1 or WP_028813985.1 or WP_028815568.1 or WP_078606770.1

31. Acyl-CoA dehydrogenase (decanoyl-CoA) (ACOAD4f), EC 1.3.99.3
   Decanoyl-CoA (n-C10:0CoA) + Flavin adenine dinucleotide oxidized <=> Trans-Dec-2-enoyl-CoA + Flavin adenine dinucleotide reduced  (cytosol)
   Genes: WP_028810611.1 or WP_028810648.1 or WP_028810758.1 or WP_028813406.1 or WP_028813651.1 or WP_028815683.1

32. 3-hydroxyacyl-CoA dehydrogenase (3-oxodecanoyl-CoA) (HACD4i), EC 1.1.1.35
   (S)-3-Hydroxydecanoyl-CoA + Nicotinamide adenine dinucleotide => 3-Oxodecanoyl-CoA + H+ + Nicotinamide adenine dinucleotide - reduced  (cytosol)
   Genes: WP_028812558.1 or WP_028813686.1

33. Acetyl-CoA C-acyltransferase (dodecanoyl-CoA) (r) (ACACT6r), EC 2.3.1.9
   Acetyl-CoA + Dodecanoyl-CoA (n-C12:0CoA) <=> 3-Oxotetradecanoyl-CoA + Coenzyme A  (cytosol)
   Genes: WP_028810794.1 or WP_028811225.1 or WP_028813687.1 or WP_028813982.1

34. 3-hydroxyacyl-CoA dehydrogenase (3-oxotetradecanoyl-CoA) (HACD6), EC 1.1.1.35
   3-Oxotetradecanoyl-CoA + H+ + Nicotinamide adenine dinucleotide - reduced <=> (S)-3-Hydroxytetradecanoyl-CoA + Nicotinamide adenine dinucleotide  (cytosol)
   Genes: WP_028813198.1 or WP_028813686.1

35. 3-hydroxyacyl-CoA dehydrogenase (3-oxotetradecanoyl-CoA) (HACD6i), EC 1.1.1.35
   (S)-3-Hydroxytetradecanoyl-CoA + Nicotinamide adenine dinucleotide => 3-Oxotetradecanoyl-CoA + H+ + Nicotinamide adenine dinucleotide - reduced  (cytosol)
   Genes: WP_028812558.1 or WP_028813686.1

36. Acetyl-CoA C-acyltransferase (tetradecanoyl-CoA) (r) (ACACT7r), EC 2.3.1.9
   Acetyl-CoA + Tetradecanoyl-CoA (n-C14:0CoA) <=> 3-Oxohexadecanoyl-CoA + Coenzyme A  (cytosol)
   Genes: WP_028810794.1 or WP_028811225.1 or WP_028813687.1 or WP_028813982.1

37. 3-hydroxyacyl-CoA dehydrogenase (3-oxohexadecanoyl-CoA) (HACD7), EC 1.1.1.35
   3-Oxohexadecanoyl-CoA + H+ + Nicotinamide adenine dinucleotide - reduced <=> (S)-3-Hydroxyhexadecanoyl-CoA + Nicotinamide adenine dinucleotide  (cytosol)
   Genes: WP_028813198.1 or WP_028813686.1

38. 3-hydroxyacyl-CoA dehydrogenase (3-oxohexadecanoyl-CoA) (HACD7i), EC 1.1.1.35
   (S)-3-Hydroxyhexadecanoyl-CoA + Nicotinamide adenine dinucleotide => 3-Oxohexadecanoyl-CoA + H+ + Nicotinamide adenine dinucleotide - reduced  (cytosol)
   Genes: WP_028812558.1 or WP_028813686.1

39. Acetyl-CoA acyltransferase (hexadecanoyl-CoA), (r) (ACACT8r)
   3-Oxooctadecanoyl-CoA + Coenzyme A <=> Acetyl-CoA + Palmitoyl-CoA (n-C16:0CoA)  (cytosol)
   Genes: WP_028810794.1 or WP_028811225.1 or WP_028813687.1 or WP_028813982.1

40. Acetyl-CoA carboxylase (ACCOAC), EC 6.4.1.2
   Acetyl-CoA + ATP + Bicarbonate => ADP + H+ + Malonyl-CoA + Phosphate  (cytosol)
   Genes: WP_028812171.1 and WP_028812596.1

41. Malonyl-CoA-ACP transacylase (MCOATA), EC 2.3.1.86
   Acyl carrier protein + Malonyl-CoA <=> Coenzyme A + Malonyl-[acyl-carrier protein]  (cytosol)
   Genes: WP_028811174.1 or (WP_028812397.1 and WP_078607196.1)

42. Beta-ketoacyl-ACP synthase (KAS14), EC 2.3.1.86
   Acetyl-ACP + H+ + Malonyl-[acyl-carrier protein] => Acyl carrier protein + Acetoacetyl-ACP + CO2  (cytosol)
   Genes: WP_028811171.1 or WP_028812878.1 or WP_028813040.1

43. Acetyl-CoA ACP transacylase (ACOATA), EC 2.3.1.86
   Acyl carrier protein + Acetyl-CoA <=> Acetyl-ACP + Coenzyme A  (cytosol)
   Genes: WP_028811171.1 or WP_028813040.1 or (WP_028811172.1 and WP_028813040.1) or (WP_028811172.1 and WP_028815205.1) or (WP_028812397.1 and WP_078607196.1)

44. Beta-ketoacyl-ACP synthase (2) (KAS15), EC 2.3.1.180
   Acetyl-CoA + H+ + Malonyl-[acyl-carrier protein] => Acetoacetyl-ACP + CO2 + Coenzyme A  (cytosol)
   Genes: WP_028811171.1 or WP_028813040.1 or WP_028815205.1

45. 3-hydroxy-myristoyl-ACP synthesis (KAS16)
   Dodecanoyl-ACP (n-C12:0ACP) + 2 H+ + Malonyl-[acyl-carrier protein] + Nicotinamide adenine dinucleotide phosphate - reduced => (R)-3-Hydroxytetradecanoyl-[acyl-carrier protein] + Acyl carrier protein + CO2 + Nicotinamide adenine dinucleotide phosphate  (cytosol)
   Genes: WP_028810378.1 and WP_028811171.1

46. Malonyl-ACP decarboxylase (MACPD), EC 4.1.1.87
   H+ + Malonyl-[acyl-carrier protein] => Acetyl-ACP + CO2  (cytosol)
   Genes: WP_028811171.1 or WP_028813040.1

47. Acetyl-CoA C-acyltransferase (decanoyl-CoA) (r) (ACACT5r), EC 2.3.1.9
   3-Oxododecanoyl-CoA + Coenzyme A => Acetyl-CoA + Decanoyl-CoA (n-C10:0CoA)  (cytosol)
   Genes: WP_028810794.1 or WP_028811225.1 or WP_028813687.1 or WP_028813982.1

48. 3-hydroxyacyl-CoA dehydrogenase (3-oxododecanoyl-CoA) (HACD5), EC 1.1.1.35
   3-Oxododecanoyl-CoA + H+ + Nicotinamide adenine dinucleotide - reduced <=> (S)-3-Hydroxydodecanoyl-CoA + Nicotinamide adenine dinucleotide  (cytosol)
   Genes: WP_028813198.1 or WP_028813686.1

49. 3-hydroxyacyl-CoA dehydrogenase (3-oxododecanoyl-CoA) (HACD5i), EC 1.1.1.35
   (S)-3-Hydroxydodecanoyl-CoA + Nicotinamide adenine dinucleotide => 3-Oxododecanoyl-CoA + H+ + Nicotinamide adenine dinucleotide - reduced  (cytosol)
   Genes: WP_028812558.1 or WP_028813686.1

50. 3-hydroxyacyl-CoA dehydrogenase (3-oxooctadecanoyl-CoA), peroxisomal (HACD8), EC 1.1.1.35
   3-Oxooctadecanoyl-CoA + H+ + Nicotinamide adenine dinucleotide - reduced <=> (S)-3-Hydroxyoctadecanoyl-CoA + Nicotinamide adenine dinucleotide  (cytosol)
   Genes: WP_028813198.1 or WP_028813686.1

51. 3-hydroxyacyl-CoA dehydrogenase (3-oxooctadecanoyl-CoA) (HACD8i), EC 1.1.1.35
   (S)-3-Hydroxyoctadecanoyl-CoA + Nicotinamide adenine dinucleotide => 3-Oxooctadecanoyl-CoA + H+ + Nicotinamide adenine dinucleotide - reduced  (cytosol)
   Genes: WP_028813686.1